# Nitrogen metabolism - Falco cherrug (Saker falcon)
KEGG pathway fch00910
Organism: Falco cherrug (Saker falcon) (Eukaryotes > Animals > Birds > Falconiformes)
The steps and any description are KEGG's general ones. This genome's genes are matched to them by orthology.
Class: Metabolism > Energy metabolism

Reactions
- Ammonia => Carbamoyl phosphate. 2 ATP + Ammonia + CO2 + H2O <=> 2 ADP + Orthophosphate + Carbamoyl phosphate (R00149, EC 6.3.4.16). Catalysed by carbamoyl-phosphate synthase (ammonia): CPS1 (102046837).
- Ammonia => L-Glutamine. ATP + L-Glutamate + Ammonia <=> ADP + Orthophosphate + L-Glutamine (R00253, EC 6.3.1.2). Catalysed by glutamine synthetase: 102057417, GLUL (102059225).
- L-Glutamate <=> Ammonia. L-Glutamate + NAD+ + H2O <=> 2-Oxoglutarate + Ammonia + NADH + H+ (R00243, EC 1.4.1.3). Catalysed by glutamate dehydrogenase (NAD(P)+): GLUD1 (102045899).
- L-Glutamate <=> Ammonia. L-Glutamate + NADP+ + H2O <=> 2-Oxoglutarate + Ammonia + NADPH + H+ (R00248, EC 1.4.1.3). Catalysed by glutamate dehydrogenase (NAD(P)+): GLUD1.
- CO2 => HCO3-. HCO3- + H+ <=> CO2 + H2O (R10092, EC 4.2.1.1). Catalysed by carbonic anhydrase: CA12 (102058937), 102053107, 102048790, CA7 (102057833), CA6 (102055129), CA5A (102047086), CA3 (102057152), 102056977, 102050995, CA8 (102055618); carbonic anhydrase 2: CA2 (102050825); carbonic anhydrase 4: CA4 (102050972).
